Organism: Calamus simplicifolius
Source: MapMan bin assignment (PLAZA 5.0)

Genes assigned to this bin (1):
- CALSI_Maker00028187

MapMan bin: RNA processing > organelle machinery > pre-mRNA splicing > plastidial RNA splicing > splicing factor (CFM2)
Identifier: 16.11.4.1.2
Parent bin: RNA processing > organelle machinery > pre-mRNA splicing > plastidial RNA splicing
